Propanoyl-CoA degradation in Phytophthora sojae strain P6497

Class: Metabolic intermediate metabolism. Proteins placed by automatic annotation (unreviewed entries).

Sub-pathway: succinyl-CoA from propanoyl-CoA
Step 1 of 3: propionyl-CoA carboxylase (EC 6.4.1.3). Genes: PHYSODRAFT_352373 (G5A1H9)
  propanoyl-CoA + hydrogencarbonate + ATP = (S)-methylmalonyl-CoA + ADP + phosphate + H(+) [RHEA:23720]
  butanoyl-CoA + hydrogencarbonate + ATP = (2S)-ethylmalonyl-CoA + ADP + phosphate + H(+) [RHEA:59520]
